Glutathione metabolism in Planosporangium flavigriseum

Class: Sulfur metabolism. Proteins placed by automatic annotation (unreviewed entries).

Member: glutathione gamma-glutamate hydrolase (EC 3.4.19.13); gamma-glutamyltransferase (EC 2.3.2.2). Genes: ggt (Pfl04_25730, A0A8J3LUN5)
  an S-substituted glutathione + H2O = an S-substituted L-cysteinylglycine + L-glutamate [RHEA:59468]
  an N-terminal (5-L-glutamyl)-[peptide] + an alpha-amino acid = 5-L-glutamyl amino acid + an N-terminal L-alpha-aminoacyl-[peptide] [RHEA:23904]
  glutathione + H2O = L-cysteinylglycine + L-glutamate [RHEA:28807]
